Organism: Oryza alta
Source: MapMan bin assignment (PLAZA 5.0)

Genes assigned to this bin (2):
- GWHGAZTO050467
- GWHGAZTO096947

MapMan bin: Cytoskeleton organisation > microtubular network > microtubule Tubulin heterodimer formation > gamma-Tubulin Ring Complex (gamma-TuRC) > regulatory component GCP-WD/NEDD1
Identifier: 20.1.2.1.7
Parent bin: Cytoskeleton organisation > microtubular network > microtubule Tubulin heterodimer formation > gamma-Tubulin Ring Complex (gamma-TuRC)
